# Tyrosine metabolism - Desulfolutivibrio sulfodismutans
KEGG pathway dsd00350
Organism: Desulfolutivibrio sulfodismutans (Prokaryotes > Bacteria > Thermodesulfobacteriota > Desulfolutivibrio)
Genes are placed on KEGG's reference pathway by orthology. The organism may not use every step.
Class: Metabolism > Amino acid metabolism

Reactions
- L-Tyrosine <=> 3-(4-Hydroxyphenyl)pyruvate. L-Tyrosine + 2-Oxoglutarate <=> 3-(4-Hydroxyphenyl)pyruvate + L-Glutamate (R00734, EC 2.6.1.1, 2.6.1.9). Catalysed by aspartate aminotransferase: GD606_11975; histidinol-phosphate aminotransferase: hisC (GD606_10035), GD606_11775; aspartate aminotransferase: GD606_18220.
- Succinate semialdehyde => Succinate. Succinate semialdehyde + NAD+ + H2O <=> Succinate + NADH + H+ (R00713, EC 1.2.1.16). Catalysed by succinate-semialdehyde dehydrogenase / glutarate-semialdehyde dehydrogenase: GD606_15030.
- Succinate semialdehyde => Succinate. Succinate semialdehyde + NADP+ + H2O <=> Succinate + NADPH + H+ (R00714, EC 1.2.1.16, 1.2.1.79). Catalysed by succinate-semialdehyde dehydrogenase / glutarate-semialdehyde dehydrogenase: GD606_15030.
- 3,4-Dihydroxyphenylethyleneglycol <=> 3,4-Dihydroxymandelaldehyde. 3,4-Dihydroxyphenylethyleneglycol + NAD+ <=> 3,4-Dihydroxymandelaldehyde + NADH + H+ (R04880, EC 1.1.1.1). Catalysed by acetaldehyde dehydrogenase / alcohol dehydrogenase: adhE (GD606_09045); alcohol dehydrogenase: GD606_12135.
